DUMP biosynthesis in Hymenobacter oligotrophus

Class: Pyrimidine metabolism. Proteins placed by automatic annotation (unreviewed entries).

Sub-pathway: dUMP from dCTP (dUTP route)
Step 2 of 2: dUTP diphosphatase (EC 3.6.1.23). Genes: dut (D3Y59_10755, A0A3B7R060)
  dUTP + H2O = dUMP + diphosphate + H(+) [RHEA:10248]
